# Protein modification > cysteine disulfide formation > chloroplast > protein disulfide isomerase (SCO2/CYO1)

Organism: Cenchrus purpureus
Source: MapMan bin assignment (PLAZA 5.0)

Genes assigned to this bin (2):
- GWHGAORA047862
- GWHGAORA007907

Identifier: 18.12.2.3
Parent bin: Protein modification > cysteine disulfide formation > chloroplast
